Organism: Ictidomys tridecemlineatus
Source: Rat Genome Database Pathway Ontology annotations
Evidence codes: ISO sequence orthology

Genes annotated directly: ISO from SMPDB (15):
Acox2, Akr1d1, Amacr, Ch25h, Cyp27a1, Cyp39a1, Cyp46a1, Cyp7a1, Cyp7b1, Cyp8b1, Hsd17b4, Hsd3b7, LOC101974093, Scp2, Slc27a5

Pathway: bile acid biosynthetic pathway
Those metabolic reactions involved in the biosynthesis of bile acids - any of the steroid carboxylic acids derived from cholesterol. Cholic and chenodeoxycholic acids are the primary bile acids and are formed in the liver. Secondary bile acids - deoxycholic and lithocholic - are formed from the primary bile acids through the action of intestinal bacteria. Bile acid also acts as a signal molecule via several nuclear receptors.
Identifier: PW:0000039
Parent terms: is a cholesterol metabolic pathway
